# Protein homeostasis > ubiquitin-proteasome system > N-degron pathways > Pro/N-degron pathway > GID ubiquitination complex > component RanBPM/GID1

Organism: Brassica rapa
Source: MapMan bin assignment (PLAZA 5.0)

Genes assigned to this bin (3):
- BraA09t38715Z
- BraA03t12055Z
- BraA05t21248Z

Identifier: 19.2.1.3.1.1
Parent bin: Protein homeostasis > ubiquitin-proteasome system > N-degron pathways > Pro/N-degron pathway > GID ubiquitination complex
